Photobacterium_phosphoreum_MAG_01_testmultiplegenomes (TheMEMOLab/SalmonMicrobialGenomeAtlas_SMGA): Reactions with no subsystem (part 1 of 2)
Organism: Photobacterium phosphoreum
245 reactions and 122 genes.

- 4 H+ + O2 + 4 Ferrocytochrome c-553 => 2 H2O + 4 Ferricytochrome c-553 in the cytosol. Ferrocytochrome c oxygen oxidoreductase (EC 1.7.2.1, 1.9.3.1), encoded by Photobacterium_phosphoreum_MAG_01__testmultiplegenomes.RAST.CDS.106 or Photobacterium_phosphoreum_MAG_01__testmultiplegenomes.RAST.CDS.109 or Photobacterium_phosphoreum_MAG_01__testmultiplegenomes.RAST.CDS.107.
- ATP + H+ + Diphosphate <=> ADP + Inorganic triphosphate in the cytosol. polyphosphate kinase (EC 2.7.4.1), encoded by Photobacterium_phosphoreum_MAG_01__testmultiplegenomes.RAST.CDS.68.
- H2O + Inorganic triphosphate => 2 H+ + Phosphate + Diphosphate in the cytosol. Triphosphate phosphohydrolase (EC 3.6.1.1, 3.6.1.25), encoded by Photobacterium_phosphoreum_MAG_01__testmultiplegenomes.RAST.CDS.1069.
- 2 ATP + Reduced-Flavoproteins + 2 Cbi(II) <=> 3 H+ + 2 Inorganic triphosphate + 2 Adenosyl cobinamide + Oxidized-Flavoproteins in the cytosol. R_rxn42230 (EC 2.5.1.17), encoded by Photobacterium_phosphoreum_MAG_01__testmultiplegenomes.RAST.CDS.876.
- H2O + Adenosine 3',5'-bisphosphate => Phosphate + AMP in the cytosol. Adenosine 3 5 bisphosphate 3 phosphohydrolase (EC 3.1.3.7), encoded by Photobacterium_phosphoreum_MAG_01__testmultiplegenomes.RAST.CDS.265 or Photobacterium_phosphoreum_MAG_01__testmultiplegenomes.RAST.CDS.935.
- Pyruvate + CTP => H+ + Phosphoenolpyruvate + CDP in the cytosol. CTP pyruvate 2 O phosphotransferase (EC 2.7.1.40), encoded by Photobacterium_phosphoreum_MAG_01__testmultiplegenomes.RAST.CDS.1085.
- Pyruvate + UTP => H+ + UDP + Phosphoenolpyruvate in the cytosol. UTP pyruvate 2 O phosphotransferase (EC 2.7.1.40), encoded by Photobacterium_phosphoreum_MAG_01__testmultiplegenomes.RAST.CDS.1085.
- D-Glucose 6-phosphate <=> D-Fructose 6-phosphate in the cytosol. D glucose 6 phosphate aldose ketose isomerase (EC 5.3.1.9), encoded by Photobacterium_phosphoreum_MAG_01__testmultiplegenomes.RAST.CDS.300.
- Nicotinamide adenine dinucleotide + Dihydrolipoamide <=> H+ + Nicotinamide adenine dinucleotide - reduced + Lipoamide in the cytosol. Dihydrolipoamide NAD plus oxidoreductase (EC 1.8.1.4), encoded by Photobacterium_phosphoreum_MAG_01__testmultiplegenomes.RAST.CDS.1040.
- Nicotinamide adenine dinucleotide + 3-Hydroxy-2-methylpropanoate <=> H+ + Nicotinamide adenine dinucleotide - reduced + 2-Methyl-3-oxopropanoate in the cytosol. 3 Hydroxy 2 methylpropanoate NAD plus oxidoreductase (EC 1.1.1.31), encoded by Photobacterium_phosphoreum_MAG_01__testmultiplegenomes.RAST.CDS.854.
- O-Succinylbenzoyl-CoA => Coenzyme A + 1,4-Dihydroxy-2-naphthoate in the cytosol. O Succinylbenzoyl CoA 1 4 dihydroxy 2 naphthoate lyase (EC 4.1.3.36), encoded by unknown gene.
- Hydroxy ethyl Thiamin diphosphate + 2-Oxobutanoate <=> Thiamine diphosphate + (S)-2-Aceto-2-hydroxybutanoate in the cytosol. S 2 Aceto 2 hydroxybutanoate pyruvate lyase carboxylating (EC 2.2.1.6), encoded by (Photobacterium_phosphoreum_MAG_01__testmultiplegenomes.RAST.CDS.1087 or Photobacterium_phosphoreum_MAG_01__testmultiplegenomes.RAST.CDS.902 or Photobacterium_phosphoreum_MAG_01__testmultiplegenomes.RAST.CDS.1044) and (Photobacterium_phosphoreum_MAG_01__testmultiplegenomes.RAST.CDS.1088 or Photobacterium_phosphoreum_MAG_01__testmultiplegenomes.RAST.CDS.1043 or Photobacterium_phosphoreum_MAG_01__testmultiplegenomes.RAST.CDS.903).
- 40.1102 ATP + 35.5403 H2O + 0.00280616 Thiamine diphosphate + 0.00280616 Riboflavin + 0.00280616 Nicotinamide adenine dinucleotide + 0.00280616 Fe2+ + 0.00280616 Iron (Fe3+) + 0.00280616 Nicotinamide adenine dinucleotide phosphate + 0.219088 L-Glutamate + 0.219088 L-Glutamine + 0.00280616 Reduced glutathione + 0.00280616 Coenzyme A + 0.0908319 UTP + 0.00280616 FMN + 0.00280616 Flavin adenine dinucleotide oxidized + 0.00280616 Pyridoxal 5'-phosphate + 0.127801 L-Methionine + 0.00280616 S-Adenosyl-L-methionine + 0.179456 L-Serine + 0.427934 L-Alanine + 0.135407 GTP + 0.200831 L-Aspartate + 0.00280616 UDP-N-acetyl-D-glucosamine + 0.285438 L-Lysine + 0.200831 L-Asparagine + 0.50987 Glycine + 0.0841036 CTP + 0.00280616 Sulfate + 0.246697 L-Arginine + 0.120677 L-Tyrosine + 0.0761465 L-Cysteine + 0.00280616 5,6,7,8-Tetrahydrofolate + 0.00280616 10-Formyltetrahydrofolate + 0.211073 L-Threonine + 0.00280616 Biotin + 0.375389 L-Leucine + 0.0186496 DATP + 0.352233 L-Valine + 0.00280616 5-Methyltetrahydrofolate + 0.184355 L-Proline + 0.00280616 Adenosylcobalamin + 0.0133944 DGTP + 0.0186496 DTTP + 0.241799 L-Isoleucine + 0.0133944 DCTP + 0.00280616 Siroheme + 0.0250106 Undecaprenyl diphosphate + 0.00280616 Protoheme + 0.00280616 Putrescine + 0.00280616 Spermidine + 0.0792636 L-Histidine + 0.154519 L-Phenylalanine + 0.00280616 Potassium + 0.00280616 Zinc + 0.00280616 ACP + 0.00280616 Calcium + 0.00280616 Copper + 0.00280616 Manganese + 0.0472019 L-Tryptophan + 0.0311453 Phosphatidylethanolamine (dioctadecanoyl, n-C18:0) + 0.0311453 Phosphatidylglycerol (dioctadecanoyl, n-C18:0) + 0.00280616 Chloride + 0.00280616 Co2+ + 0.00280616 Menaquinone 8 + 0.00280616 2-Demethylmenaquinone 8 + 0.00280616 Ubiquinone-8 + 0.0250106 Core oligosaccharide lipid A + 0.00280616 Magnesium + 0.0250106 PGP + 0.0311453 Cardiolipin (tetraoctadecanoyl, n-C18:0) + proteinsynth + dnarep + rnatrans => 40 H+ + 40 ADP + 39.9972 Phosphate + Biomass: total + 0.484606 Diphosphate + 0.00280616 5,6-Dimethylbenzimidazole + 0.00280616 Cobinamide + 0.00280616 Apoprotein + 0.0250106 PGPm1 in the cytosol. GramNegativeBiomass auto biomass, no gene assigned.
- Undecaprenyl-diphospho-N-acetylmuramoyl-(N-acetylglucosamine)-L-ala-D-glu-meso-2,6-diaminopimeloyl-D-ala-D-ala + PGPm1 <=> Undecaprenyl diphosphate + PGP in the cytosol. Peptidoglycan subunit synthesis, encoded by Photobacterium_phosphoreum_MAG_01__testmultiplegenomes.RAST.CDS.204 or Photobacterium_phosphoreum_MAG_01__testmultiplegenomes.RAST.CDS.1016.
- ATP + H2O + Selenomethionine => H+ + Phosphate + Diphosphate + Se-Adenosylselenomethionine in the cytosol. ATP L selenomethione S adenosyltransferase (EC 2.5.1.6), encoded by Photobacterium_phosphoreum_MAG_01__testmultiplegenomes.RAST.CDS.776.
- ATP + Ammonium + Undecaprenyl-diphospho-N-acetylmuramoyl-(N-acetylglucosamine)-L-alanyl-D-glutamyl-L-lysyl-D-alanyl-D-alanine => H+ + ADP + Phosphate + Undecaprenyl-diphospho-N-acetylmuramoyl-(N-acetylglucosamine)-L-alanyl-D-glutaminyl-L-lysyl-D-alanyl-D-alanine in the cytosol. Undecaprenyl diphospho N acetylmuramoyl N acetylglucosamine (EC 6.3.1.2), encoded by Photobacterium_phosphoreum_MAG_01__testmultiplegenomes.RAST.CDS.958.
- ATP + Ammonium + Undecaprenyl-diphospho-N-acetylmuramoyl-(N-acetylglucosamine)-L-ala-D-glu-meso-2,6-diaminopimeloyl-D-ala-D-ala => H+ + ADP + Phosphate + Undecaprenyl-diphospho-N-acetylmuramoyl-(N-acetylglucosamine)-L-alanyl-D-glutaminyl-meso-2,6-diaminopimeloyl-D-alanyl-D-alanine in the cytosol. Undecaprenyl diphospho N acetylmuramoyl N acetylglucosamine (EC 6.3.1.2), encoded by Photobacterium_phosphoreum_MAG_01__testmultiplegenomes.RAST.CDS.958.
- Isopentenyl diphosphate + All trans Pentaprenyl diphosphate => H+ + Diphosphate + All trans Hexaprenyl diphosphate in the cytosol. R05613 (EC 2.5.1.-, 2.5.1.33), encoded by Photobacterium_phosphoreum_MAG_01__testmultiplegenomes.RAST.CDS.1118.
- Isopentenyl diphosphate + All trans Hexaprenyl diphosphate => H+ + Diphosphate + All-trans-Heptaprenyl diphosphate in the cytosol. R05612 (EC 2.5.1.-, 2.5.1.30), encoded by Photobacterium_phosphoreum_MAG_01__testmultiplegenomes.RAST.CDS.1118.
- 2 O2 + Nicotinamide adenine dinucleotide - reduced + 2 Nitric oxide => H+ + Nicotinamide adenine dinucleotide + 2 Nitrate in the cytosol. nitric oxide NADPH2 oxygen oxidoreductase (EC 1.14.12.17), encoded by Photobacterium_phosphoreum_MAG_01__testmultiplegenomes.RAST.CDS.312.
- 2 O2 + Nicotinamide adenine dinucleotide phosphate - reduced + 2 Nitric oxide => H+ + Nicotinamide adenine dinucleotide phosphate + 2 Nitrate in the cytosol. nitric oxide NADPH2 oxygen oxidoreductase (EC 1.14.12.17), encoded by Photobacterium_phosphoreum_MAG_01__testmultiplegenomes.RAST.CDS.312.
- H2O + 5-Hydroxyisourate => H+ + CO2 + alltn_R in the cytosol. R06063, encoded by unknown gene.
- H2O + 5-Hydroxyisourate => H+ + CO2 + Allantoin in the cytosol. R06064, encoded by unknown gene.
- ATP + Coenzyme A + Fatty acid (Iso-C14:0) => Diphosphate + AMP + itdcoa in the cytosol. FACOAL140ISO (EC 6.2.1.3), encoded by Photobacterium_phosphoreum_MAG_01__testmultiplegenomes.RAST.CDS.1089.
- Glycerol 3-phosphate + itdcoa => Coenzyme A + 1itdecg3p in the cytosol. isotetradecanoyl glycerol 3 phosphate O acyltransferase (EC 2.3.1.15), encoded by Photobacterium_phosphoreum_MAG_01__testmultiplegenomes.RAST.CDS.104.
- ATP + Coenzyme A + Fatty acid (Anteiso-C15:0) => Diphosphate + AMP + aipdcoa in the cytosol. FACOAL150anteiso (EC 6.2.1.3), encoded by Photobacterium_phosphoreum_MAG_01__testmultiplegenomes.RAST.CDS.1089.
- Glycerol 3-phosphate + aipdcoa => Coenzyme A + 1aipdecg3p in the cytosol. anteisopentadecanoyl glycerol 3 phosphate O acyltransferase (EC 2.3.1.15), encoded by Photobacterium_phosphoreum_MAG_01__testmultiplegenomes.RAST.CDS.104.
- ATP + Coenzyme A + Fatty acid (Iso-C15:0) => Diphosphate + AMP + ipdcoa in the cytosol. FACOAL150ISO (EC 6.2.1.3), encoded by Photobacterium_phosphoreum_MAG_01__testmultiplegenomes.RAST.CDS.1089.
- Glycerol 3-phosphate + ipdcoa => Coenzyme A + 1ipdecg3p in the cytosol. isopentadecanoyl glycerol 3 phosphate O acyltransferase (EC 2.3.1.15), encoded by Photobacterium_phosphoreum_MAG_01__testmultiplegenomes.RAST.CDS.104.
- ATP + Coenzyme A + Fatty acid (iso-C16:0) => Diphosphate + AMP + ihdcoa in the cytosol. FACOAL160ISO (EC 6.2.1.3), encoded by Photobacterium_phosphoreum_MAG_01__testmultiplegenomes.RAST.CDS.1089.
- Glycerol 3-phosphate + ihdcoa => Coenzyme A + 1ihdecg3p in the cytosol. isohexadecanoyl glycerol 3 phosphate O acyltransferase (EC 2.3.1.15), encoded by Photobacterium_phosphoreum_MAG_01__testmultiplegenomes.RAST.CDS.104.
- ATP + Coenzyme A + Fatty acid (Anteiso-C17:0) => Diphosphate + AMP + aihpdcoa in the cytosol. FACOAL170anteiso (EC 6.2.1.3), encoded by Photobacterium_phosphoreum_MAG_01__testmultiplegenomes.RAST.CDS.1089.
- Glycerol 3-phosphate + aihpdcoa => Coenzyme A + 1aihpdecg3p in the cytosol. anteisoheptadecanoyl glycerol 3 phosphate O acyltransferase (EC 2.3.1.15), encoded by Photobacterium_phosphoreum_MAG_01__testmultiplegenomes.RAST.CDS.104.
- ATP + Coenzyme A + Fatty acid (Iso-C17:0) => Diphosphate + AMP + ihpdcoa in the cytosol. FACOAL170ISO (EC 6.2.1.3), encoded by Photobacterium_phosphoreum_MAG_01__testmultiplegenomes.RAST.CDS.1089.
- Glycerol 3-phosphate + ihpdcoa => Coenzyme A + 1ihpdecg3p in the cytosol. isoheptadecanoyl glycerol 3 phosphate O acyltransferase (EC 2.3.1.15), encoded by Photobacterium_phosphoreum_MAG_01__testmultiplegenomes.RAST.CDS.104.
- H+ + Nicotinamide adenine dinucleotide - reduced + 2-C-methyl-D-erythritol 2,4-cyclodiphosphate => H2O + Nicotinamide adenine dinucleotide + 1-hydroxy-2-methyl-2-(E)-butenyl 4-diphosphate in the cytosol. 2C methyl D erythritol 2 4 cyclodiphosphate dehydratase, encoded by unknown gene.
- 4-methyl-3-hydroxy-hexanoyl-ACP <=> H2O + 4mthex2eACP in the cytosol. 4 methyl 3 hydroxy hexanoyl ACP hydro lyase (EC 4.2.1.0), encoded by Photobacterium_phosphoreum_MAG_01__testmultiplegenomes.RAST.CDS.529.
- 10m3hddcaACP <=> H2O + 10mtddec2eACP in the cytosol. 10 methyl 3 hydroxy dodecanoyl ACP hydro lyase (EC 4.2.1.0), encoded by Photobacterium_phosphoreum_MAG_01__testmultiplegenomes.RAST.CDS.529.
- 14m3hpalmACP <=> H2O + 14mtpalm2eACP in the cytosol. 14 methyl 3 hydroxy hexa decanoyl ACP hydro lyase (EC 4.2.1.0), encoded by Photobacterium_phosphoreum_MAG_01__testmultiplegenomes.RAST.CDS.529.
- 5m3hhexACP <=> H2O + 5mthex2eACP in the cytosol. 5 methyl 3 hydroxy hexanoyl ACP hydro lyase (EC 4.2.1.0), encoded by Photobacterium_phosphoreum_MAG_01__testmultiplegenomes.RAST.CDS.529.
- 7m3hocACP <=> H2O + 7mtoct2eACP in the cytosol. 7 methyl 3 hydroxy octanoyl ACP hydro lyase (EC 4.2.1.0), encoded by Photobacterium_phosphoreum_MAG_01__testmultiplegenomes.RAST.CDS.529.
- 11m3hddcaACP <=> H2O + 11mtddec2eACP in the cytosol. 11 methyl 3 hydroxy dodecanoyl ACP hydro lyase (EC 4.2.1.0), encoded by Photobacterium_phosphoreum_MAG_01__testmultiplegenomes.RAST.CDS.529.
- 15m3hpalmACP <=> H2O + 15mtpalm2eACP in the cytosol. 15 methyl 3 hydroxy hexa decanoyl ACP hydro lyase (EC 4.2.1.0), encoded by Photobacterium_phosphoreum_MAG_01__testmultiplegenomes.RAST.CDS.529.
- 3hoctdecACP <=> H2O + Trans-octadec-2-enoyl-[acyl-carrier protein] in the cytosol. trans Octodec 2 enoyl ACP hydro lyase (EC 4.2.1.0), encoded by Photobacterium_phosphoreum_MAG_01__testmultiplegenomes.RAST.CDS.529.
- (R)-3-Hydroxyoctadecanoyl-[acyl-carrier protein] <=> H2O + Trans-octadec-2-enoyl-[acyl-carrier protein] in the cytosol. 3 hydroxyacyl acyl carrier protein dehydratase n C18 0 (EC 4.2.1.61), encoded by Photobacterium_phosphoreum_MAG_01__testmultiplegenomes.RAST.CDS.529.
- 2 H+ + 2 Reduced ferredoxin <=> 2 Oxidized ferredoxin + Hydrogen in the cytosol. hydrogen ferredoxin oxidoreductase (EC 1.12.7.2, 1.12.99.-), encoded by Photobacterium_phosphoreum_MAG_01__testmultiplegenomes.RAST.CDS.920 or Photobacterium_phosphoreum_MAG_01__testmultiplegenomes.RAST.CDS.1272 or Photobacterium_phosphoreum_MAG_01__testmultiplegenomes.RAST.CDS.1271.
- H+ + Nicotinamide adenine dinucleotide phosphate + Reduced ferredoxin => Nicotinamide adenine dinucleotide phosphate - reduced + Oxidized ferredoxin in the cytosol. Ferredoxin NADP plus oxidoreductase (EC 1.18.1.2), encoded by Photobacterium_phosphoreum_MAG_01__testmultiplegenomes.RAST.CDS.179.
- (R)-3-hydroxy-cis-dodec-5-enoyl-[acyl-carrier protein] <=> H2O + Trans-3-cis-5-dodecenoyl-[acyl-carrier protein] in the cytosol. 3 hydroxyacyl acyl carrier protein dehydratase n C12 1 (EC 4.2.1.61), encoded by Photobacterium_phosphoreum_MAG_01__testmultiplegenomes.RAST.CDS.529.
- (R)-3-hydroxy-cis-myristol-7-eoyl-[acyl-carrier protein] <=> H2O + Trans-3-cis-7-myristoleoyl-[acyl-carrier protein] in the cytosol. 3 hydroxyacyl acyl carrier protein dehydratase n C14 1 (EC 4.2.1.61), encoded by Photobacterium_phosphoreum_MAG_01__testmultiplegenomes.RAST.CDS.529.
- H2O + N-Acetyl-D-glucosamine(anhydrous)N-Acetylmuramyl-tripeptide <=> L-alanine-D-glutamate-meso-2,6-diaminoheptanedioate + N-Acetyl-D-glucosamine(anhydrous)N-Acetylmuramic acid in the cytosol. N Acetyl D glucosamineanhydrousN Acetylmuramyl tripeptide amidase periplasm, encoded by Photobacterium_phosphoreum_MAG_01__testmultiplegenomes.RAST.CDS.1177 or Photobacterium_phosphoreum_MAG_01__testmultiplegenomes.RAST.CDS.322.
- H2O + 1,6-anhydrous-N-Acetylmuramyl-tripeptide <=> L-alanine-D-glutamate-meso-2,6-diaminoheptanedioate + 1,6-anhydrous-N-Acetylmuramate in the cytosol. anhydrous N Acetylmuramyl tripeptide amidase, encoded by Photobacterium_phosphoreum_MAG_01__testmultiplegenomes.RAST.CDS.1177 or Photobacterium_phosphoreum_MAG_01__testmultiplegenomes.RAST.CDS.322.
- H2O + 1,6-anhydrous-N-Acetylmuramyl-tetrapeptide <=> 1,6-anhydrous-N-Acetylmuramate + L-alanine-D-glutamate-meso-2,6-diaminoheptanedioate-D-alanine in the cytosol. anhydrous N Acetylmuramyl tetrapeptide amidase, encoded by Photobacterium_phosphoreum_MAG_01__testmultiplegenomes.RAST.CDS.1177 or Photobacterium_phosphoreum_MAG_01__testmultiplegenomes.RAST.CDS.322.
- ATP + UDP-N-acetylmuramate + L-alanine-D-glutamate-meso-2,6-diaminoheptanedioate-D-alanine => H+ + ADP + Phosphate + UDP-N-acetylmuramoyl-L-alanyl-D-gamma-glutamyl-meso-2,6-diaminopimelate-D-alanine in the cytosol. UDP N acetylmuramate L alanyl gamma D glutamyl meso diaminopimelate D alanine ligase, encoded by Photobacterium_phosphoreum_MAG_01__testmultiplegenomes.RAST.CDS.1123.
- H2O + Nicotinamide adenine dinucleotide + 5-amino-1-(5-phospho-D-ribosyl)imidazole <=> 4 H+ + Nicotinamide adenine dinucleotide - reduced + 2 Formate + 4-Amino-2-methyl-5-phosphomethylpyrimidine in the cytosol. 4 amino 2 methyl 5 phosphomethylpyrimidine synthetase, encoded by Photobacterium_phosphoreum_MAG_01__testmultiplegenomes.RAST.CDS.1012.
- H2O + P1,P5-Bis(5'-adenosyl) pentaphosphate <=> ATP + ADP in the cytosol. P1 P5 bis5 adenosylpentaphosphate nucleotidohydrolase ATP forming (EC 3.6.1.61), encoded by Photobacterium_phosphoreum_MAG_01__testmultiplegenomes.RAST.CDS.1110.
- ATP + 1,2-Diacyl-sn-glycerol (dioctadecanoyl, n-C18:0) => ADP + 1,2-dioctadecanoyl-sn-glycerol 3-phosphate in the cytosol. diacylglycerol kinase n C18 0 (EC 2.7.1.107), encoded by unknown gene.
- CTP + 1,2-dioctadecanoyl-sn-glycerol 3-phosphate => H+ + Diphosphate + CDP-1,2-dioctadecanoylglycerol in the cytosol. CDP diacylglycerol synthetase n C18 0 (EC 2.7.7.41), encoded by Photobacterium_phosphoreum_MAG_01__testmultiplegenomes.RAST.CDS.523.
- Glycerol 3-phosphate + CDP-1,2-dioctadecanoylglycerol => CMP + Phosphatidylglycerophosphate (dioctadecanoyl, n-C18:0) in the cytosol. Phosphatidylglycerol synthase n C18 0 (EC 2.7.8.5), encoded by unknown gene.
- H2O + Phosphatidylglycerophosphate (dioctadecanoyl, n-C18:0) => H+ + Phosphate + Phosphatidylglycerol (dioctadecanoyl, n-C18:0) in the cytosol. phosphatidylglycerol phosphate phosphatase periplasm n C18 0 (EC 3.1.3.27), encoded by Photobacterium_phosphoreum_MAG_01__testmultiplegenomes.RAST.CDS.733.
- 2 Phosphatidylglycerol (dioctadecanoyl, n-C18:0) => Glycerol + Cardiolipin (tetraoctadecanoyl, n-C18:0) in the cytosol. stearoyl cardiolipin synthase, encoded by unknown gene.
- L-Serine + CDP-1,2-dioctadecanoylglycerol => 2 H+ + CMP + Phosphatidylserine (dioctadecanoyl, n-C18:0) in the cytosol. Phosphatidylserine syntase n C18 0 (EC 2.7.8.8), encoded by Photobacterium_phosphoreum_MAG_01__testmultiplegenomes.RAST.CDS.471.
- 2 H+ + Phosphatidylserine (dioctadecanoyl, n-C18:0) => CO2 + Phosphatidylethanolamine (dioctadecanoyl, n-C18:0) in the cytosol. Phosphatidylserine decarboxylase n C18 0 (EC 4.1.1.65), encoded by Photobacterium_phosphoreum_MAG_01__testmultiplegenomes.RAST.CDS.386.
- CTP + 1,2-didodecanoyl-sn-glycerol 3-phosphate => H+ + Diphosphate + CDP-1,2-didodecanoylglycerol in the cytosol. CDP diacylglycerol synthetase n C12 0 (EC 2.7.7.41), encoded by Photobacterium_phosphoreum_MAG_01__testmultiplegenomes.RAST.CDS.523.
- L-Serine + CDP-1,2-didodecanoylglycerol => 2 H+ + CMP + Phosphatidylserine (didodecanoyl, n-C12:0) in the cytosol. Phosphatidylserine syntase n C12 0 (EC 2.7.8.8), encoded by Photobacterium_phosphoreum_MAG_01__testmultiplegenomes.RAST.CDS.471.
- 2 H+ + Phosphatidylserine (didodecanoyl, n-C12:0) => CO2 + Phosphatidylethanolamine (didodecanoyl, n-C12:0) in the cytosol. Phosphatidylserine decarboxylase n C12 0 (EC 4.1.1.65), encoded by Photobacterium_phosphoreum_MAG_01__testmultiplegenomes.RAST.CDS.386.
- CTP + 1,2-ditetradec-7-enoyl-sn-glycerol 3-phosphate => H+ + Diphosphate + CDP-1,2-ditetradec-7-enoylglycerol in the cytosol. CDP diacylglycerol synthetase n C14 1 (EC 2.7.7.41), encoded by Photobacterium_phosphoreum_MAG_01__testmultiplegenomes.RAST.CDS.523.
- L-Serine + CDP-1,2-ditetradec-7-enoylglycerol => 2 H+ + CMP + Phosphatidylserine (ditetradec-7-enoyl, n-C14:1) in the cytosol. Phosphatidylserine syntase n C14 1 (EC 2.7.8.8), encoded by Photobacterium_phosphoreum_MAG_01__testmultiplegenomes.RAST.CDS.471.
- 2 H+ + Phosphatidylserine (ditetradec-7-enoyl, n-C14:1) => CO2 + Phosphatidylethanolamine (ditetradec-7-enoyl, n-C14:1) in the cytosol. Phosphatidylserine decarboxylase n C14 1 (EC 4.1.1.65), encoded by Photobacterium_phosphoreum_MAG_01__testmultiplegenomes.RAST.CDS.386.
- CTP + 1,2-dihexadecanoyl-sn-glycerol 3-phosphate => H+ + Diphosphate + CDP-1,2-dihexadecanoylglycerol in the cytosol. CDP diacylglycerol synthetase n C16 0 (EC 2.7.7.41), encoded by Photobacterium_phosphoreum_MAG_01__testmultiplegenomes.RAST.CDS.523.
- L-Serine + CDP-1,2-dihexadecanoylglycerol => 2 H+ + CMP + Phosphatidylserine (dihexadecanoyl, n-C16:0) in the cytosol. Phosphatidylserine syntase n C16 0 (EC 2.7.8.8), encoded by Photobacterium_phosphoreum_MAG_01__testmultiplegenomes.RAST.CDS.471.
- 2 H+ + Phosphatidylserine (dihexadecanoyl, n-C16:0) => CO2 + Phosphatidylethanolamine (dihexadecanoyl, n-C16:0) in the cytosol. Phosphatidylserine decarboxylase n C16 0 (EC 4.1.1.65), encoded by Photobacterium_phosphoreum_MAG_01__testmultiplegenomes.RAST.CDS.386.
- Phosphatidylethanolamine (dihexadecanoyl, n-C16:0) + alipp <=> H+ + 2-Acyl-sn-glycero-3-phosphoethanolamine (n-C16:0) + lipp in the cytosol. apolipoprotein N acyltransferase phosphatidylethanolamine periplasm, encoded by Photobacterium_phosphoreum_MAG_01__testmultiplegenomes.RAST.CDS.669.
- ATP + Hexadecanoate (n-C16:0) + 2-Acyl-sn-glycero-3-phosphoethanolamine (n-C16:0) => H+ + Diphosphate + AMP + Phosphatidylethanolamine (dihexadecanoyl, n-C16:0) in the cytosol. 2 acyl glycerophospho ethanolamine acyltransferase n C16 0 (EC 2.3.1.40), encoded by Photobacterium_phosphoreum_MAG_01__testmultiplegenomes.RAST.CDS.585.
- H2O + 2-Acyl-sn-glycero-3-phosphoethanolamine (n-C16:0) <=> H+ + Hexadecanoate (n-C16:0) + Sn-Glycero-3-phosphoethanolamine in the cytosol. Lysophospholipase L2 2 acylglycerophosphoethanolamine n C16 0 (EC 3.1.1.5), encoded by Photobacterium_phosphoreum_MAG_01__testmultiplegenomes.RAST.CDS.77.
- H2O + 1-Acyl-sn-glycero-3-phosphoethanolamine (n-C12:0) <=> H+ + Dodecanoate (n-C12:0) + Sn-Glycero-3-phosphoethanolamine in the cytosol. Lysophospholipase L1 2 acylglycerophosphoethanolamine n C12 0 periplasm (EC 3.1.1.5), encoded by Photobacterium_phosphoreum_MAG_01__testmultiplegenomes.RAST.CDS.77.
- ATP + ACP + Dodecanoate (n-C12:0) => H+ + Diphosphate + AMP + Dodecanoyl-ACP (n-C12:0ACP) in the cytosol. laurate acyl carrier protein ligase (EC 6.2.1.20), encoded by Photobacterium_phosphoreum_MAG_01__testmultiplegenomes.RAST.CDS.585.
- Glycerol 3-phosphate + Dodecanoyl-ACP (n-C12:0ACP) => ACP + 1-dodecanoyl-sn-glycerol 3-phosphate in the cytosol. glycerol 3 phosphate acyltransferase C12 0 (EC 2.3.1.15), encoded by Photobacterium_phosphoreum_MAG_01__testmultiplegenomes.RAST.CDS.104.
- H2O + 1-dodecanoyl-sn-glycerol 3-phosphate <=> H+ + Glycerol 3-phosphate + Dodecanoate (n-C12:0) in the cytosol. Lysophospholipase L1 2 acylglycerophosphotidate n C12 0 periplasm (EC 3.1.1.5), encoded by Photobacterium_phosphoreum_MAG_01__testmultiplegenomes.RAST.CDS.77.
- H2O + 1-Acyl-sn-glycero-3-phosphoglycerol (n-C12:0) <=> H+ + Dodecanoate (n-C12:0) + Glycerophosphoglycerol in the cytosol. Lysophospholipase L1 2 acylglycerophosphoglycerol n C12 0 periplasm (EC 3.1.1.5), encoded by Photobacterium_phosphoreum_MAG_01__testmultiplegenomes.RAST.CDS.77.
- H2O + 2-dodecanoyl-sn-glycerol 3-phosphate <=> 2 H+ + Glycerol 3-phosphate + Dodecanoate (n-C12:0) in the cytosol. Lysophospholipase L2 2 acylglycerophosphotidate n C12 0 (EC 3.1.1.5), encoded by Photobacterium_phosphoreum_MAG_01__testmultiplegenomes.RAST.CDS.77.
- H2O + 2-Acyl-sn-glycero-3-phosphoethanolamine (n-C12:0) <=> H+ + Dodecanoate (n-C12:0) + Sn-Glycero-3-phosphoethanolamine in the cytosol. Lysophospholipase L2 2 acylglycerophosphoethanolamine n C12 0 (EC 3.1.1.5), encoded by Photobacterium_phosphoreum_MAG_01__testmultiplegenomes.RAST.CDS.77.
- H2O + 2-Acyl-sn-glycero-3-phosphoglycerol (n-C12:0) <=> H+ + Dodecanoate (n-C12:0) + Glycerophosphoglycerol in the cytosol. Lysophospholipase L2 2 acylglycerophosphoglycerol n C12 0 (EC 3.1.1.5), encoded by Photobacterium_phosphoreum_MAG_01__testmultiplegenomes.RAST.CDS.77.
- H2O + 1-Acyl-sn-glycero-3-phosphoglycerol (n-C14:0) <=> H+ + Tetradecanoate (n-C14:0) + Glycerophosphoglycerol in the cytosol. Lysophospholipase L1 2 acylglycerophosphoglycerol n C14 0 periplasm (EC 3.1.1.5), encoded by Photobacterium_phosphoreum_MAG_01__testmultiplegenomes.RAST.CDS.77.
- H2O + 1-Acyl-sn-glycero-3-phosphoglycerol (n-C14:1) <=> H+ + Tetradecenoate (n-C14:1) + Glycerophosphoglycerol in the cytosol. Lysophospholipase L1 2 acylglycerophosphoglycerol n C14 1 periplasm (EC 3.1.1.5), encoded by Photobacterium_phosphoreum_MAG_01__testmultiplegenomes.RAST.CDS.77.
- H2O + 1-Acyl-sn-glycero-3-phosphoglycerol (n-C16:0) <=> H+ + Hexadecanoate (n-C16:0) + Glycerophosphoglycerol in the cytosol. Lysophospholipase L1 2 acylglycerophosphoglycerol n C16 0 periplasm (EC 3.1.1.5), encoded by Photobacterium_phosphoreum_MAG_01__testmultiplegenomes.RAST.CDS.77.
- H2O + 1-Acyl-sn-glycero-3-phosphoglycerol (n-C16:1) <=> H+ + Hexadecenoate (n-C16:1) + Glycerophosphoglycerol in the cytosol. Lysophospholipase L1 2 acylglycerophosphoglycerol n C16 1 periplasm (EC 3.1.1.5), encoded by Photobacterium_phosphoreum_MAG_01__testmultiplegenomes.RAST.CDS.77.
- H2O + 1-Acyl-sn-glycero-3-phosphoglycerol (n-C18:0) <=> H+ + Octadecanoate (n-C18:0) + Glycerophosphoglycerol in the cytosol. Lysophospholipase L1 2 acylglycerophosphoglycerol n C18 0 periplasm (EC 3.1.1.5), encoded by Photobacterium_phosphoreum_MAG_01__testmultiplegenomes.RAST.CDS.77.
- H2O + 1-Acyl-sn-glycero-3-phosphoglycerol (n-C18:1) <=> H+ + Octadecenoate (n-C18:1) + Glycerophosphoglycerol in the cytosol. Lysophospholipase L1 2 acylglycerophosphoglycerol n C18 1 periplasm (EC 3.1.1.5), encoded by Photobacterium_phosphoreum_MAG_01__testmultiplegenomes.RAST.CDS.77.
- H2O + 2-Acyl-sn-glycero-3-phosphoglycerol (n-C14:0) <=> H+ + Tetradecanoate (n-C14:0) + Glycerophosphoglycerol in the cytosol. Lysophospholipase L2 2 acylglycerophosphoglycerol n C14 0 (EC 3.1.1.5), encoded by Photobacterium_phosphoreum_MAG_01__testmultiplegenomes.RAST.CDS.77.
- H2O + 2-Acyl-sn-glycero-3-phosphoglycerol (n-C16:0) <=> H+ + Hexadecanoate (n-C16:0) + Glycerophosphoglycerol in the cytosol. Lysophospholipase L2 2 acylglycerophosphoglycerol n C16 0 (EC 3.1.1.5), encoded by Photobacterium_phosphoreum_MAG_01__testmultiplegenomes.RAST.CDS.77.
- H2O + 2-Acyl-sn-glycero-3-phosphoglycerol (n-C16:1) <=> H+ + Hexadecenoate (n-C16:1) + Glycerophosphoglycerol in the cytosol. Lysophospholipase L2 2 acylglycerophosphoglycerol n C16 1 (EC 3.1.1.5), encoded by Photobacterium_phosphoreum_MAG_01__testmultiplegenomes.RAST.CDS.77.
- H2O + 2-Acyl-sn-glycero-3-phosphoglycerol (n-C18:0) <=> H+ + Octadecanoate (n-C18:0) + Glycerophosphoglycerol in the cytosol. Lysophospholipase L2 2 acylglycerophosphoglycerol n C18 0 (EC 3.1.1.5), encoded by Photobacterium_phosphoreum_MAG_01__testmultiplegenomes.RAST.CDS.77.
- H2O + 2-Acyl-sn-glycero-3-phosphoglycerol (n-C18:1) <=> H+ + Octadecenoate (n-C18:1) + Glycerophosphoglycerol in the cytosol. Lysophospholipase L2 2 acylglycerophosphoglycerol n C18 1 (EC 3.1.1.5), encoded by Photobacterium_phosphoreum_MAG_01__testmultiplegenomes.RAST.CDS.77.
- ATP + Octadecenoate (n-C18:1) + 2-Acyl-sn-glycero-3-phosphoethanolamine (n-C18:1) => H+ + Diphosphate + AMP + Phosphatidylethanolamine (dioctadec-11-enoyl, n-C18:1) in the cytosol. 2 acyl glycerophospho ethanolamine acyltransferase n C18 1 (EC 2.3.1.40), encoded by Photobacterium_phosphoreum_MAG_01__testmultiplegenomes.RAST.CDS.585.
- ATP + Octadecenoate (n-C18:1) + 2-Acyl-sn-glycero-3-phosphoglycerol (n-C18:1) => H+ + Diphosphate + AMP + Phosphatidylglycerol (dioctadec-11-enoyl, n-C18:1) in the cytosol. 2 acyl glycerophospho glycerol acyltransferase n C18 1 (EC 2.3.1.40), encoded by Photobacterium_phosphoreum_MAG_01__testmultiplegenomes.RAST.CDS.585.
- H2O + 1-octadec-11-enoyl-sn-glycerol 3-phosphate <=> 2 H+ + Glycerol 3-phosphate + Octadecenoate (n-C18:1) in the cytosol. Lysophospholipase L1 2 acylglycerophosphotidate n C18 1 periplasm (EC 3.1.1.5), encoded by Photobacterium_phosphoreum_MAG_01__testmultiplegenomes.RAST.CDS.77.
- Glycerol 3-phosphate + Myristoyl-ACP (n-C14:0ACP) => ACP + 1-tetradecanoyl-sn-glycerol 3-phosphate in the cytosol. glycerol 3 phosphate acyltransferase C14 0 (EC 2.3.1.15), encoded by Photobacterium_phosphoreum_MAG_01__testmultiplegenomes.RAST.CDS.104.
- H+ + Myristoyl-ACP (n-C14:0ACP) + 1-tetradecanoyl-sn-glycerol 3-phosphate => ACP + 1,2-ditetradecanoyl-sn-glycerol 3-phosphate in the cytosol. 1 tetradecanoyl sn glycerol 3 phosphate O acyltransferase n C14 0 (EC 2.3.1.51), encoded by Photobacterium_phosphoreum_MAG_01__testmultiplegenomes.RAST.CDS.1058.
- Tetradecanoyl-CoA (n-C14:0CoA) + ACP => Coenzyme A + Myristoyl-ACP (n-C14:0ACP) in the cytosol. Acyl carrier protein acetyltransferase, encoded by unknown gene.
- ATP + Hexadecanoate (n-C16:0) + ACP => 2 H+ + Diphosphate + AMP + Palmitoyl-ACP (n-C16:0ACP) in the cytosol. palmitate acyl carrier protein ligase (EC 6.2.1.20), encoded by Photobacterium_phosphoreum_MAG_01__testmultiplegenomes.RAST.CDS.585.
- 2 H+ + Glycerol 3-phosphate + Palmitoyl-ACP (n-C16:0ACP) => ACP + 1-hexadecanoyl-sn-glycerol 3-phosphate in the cytosol. glycerol 3 phosphate acyltransferase C16 0 (EC 2.3.1.15), encoded by Photobacterium_phosphoreum_MAG_01__testmultiplegenomes.RAST.CDS.104.
- H2O + 1-hexadecanoyl-sn-glycerol 3-phosphate <=> 2 H+ + Glycerol 3-phosphate + Hexadecanoate (n-C16:0) in the cytosol. Lysophospholipase L1 2 acylglycerophosphotidate n C16 0 periplasm (EC 3.1.1.5), encoded by Photobacterium_phosphoreum_MAG_01__testmultiplegenomes.RAST.CDS.77.
- 2 H+ + Glycerol 3-phosphate + Cis-tetradec-7-enoyl-[acyl-carrier protein] (n-C14:1) => ACP + 1-tetradec-7-enoyl-sn-glycerol 3-phosphate in the cytosol. glycerol 3 phosphate acyltransferase C14 1 (EC 2.3.1.15), encoded by Photobacterium_phosphoreum_MAG_01__testmultiplegenomes.RAST.CDS.104.
- H2O + 1-tetradec-7-enoyl-sn-glycerol 3-phosphate => 2 H+ + Glycerol 3-phosphate + Tetradecenoate (n-C14:1) in the cytosol. Lysophospholipase L1 2 acylglycerophosphotidate n C14 1 periplasm (EC 3.1.1.5), encoded by Photobacterium_phosphoreum_MAG_01__testmultiplegenomes.RAST.CDS.77.
- 2 H+ + Glycerol 3-phosphate + Cis-hexadec-9-enoyl-[acyl-carrier protein] (n-C16:1) => ACP + 1-hexadec-9-enoyl-sn-glycerol 3-phosphate in the cytosol. glycerol 3 phosphate acyltransferase C16 1 (EC 2.3.1.15), encoded by Photobacterium_phosphoreum_MAG_01__testmultiplegenomes.RAST.CDS.104.
- H2O + 1-hexadec-9-enoyl-sn-glycerol 3-phosphate <=> 2 H+ + Glycerol 3-phosphate + Hexadecenoate (n-C16:1) in the cytosol. Lysophospholipase L1 2 acylglycerophosphotidate n C16 1 periplasm (EC 3.1.1.5), encoded by Photobacterium_phosphoreum_MAG_01__testmultiplegenomes.RAST.CDS.77.
- H+ + Glycerol 3-phosphate + Octadecanoyl-ACP (n-C18:0ACP) => ACP + 1-octadecanoyl-sn-glycerol 3-phosphate in the cytosol. glycerol 3 phosphate acyltransferase C18 0 (EC 2.3.1.15), encoded by Photobacterium_phosphoreum_MAG_01__testmultiplegenomes.RAST.CDS.104.
- H2O + 1-octadecanoyl-sn-glycerol 3-phosphate <=> H+ + Glycerol 3-phosphate + Octadecanoate (n-C18:0) in the cytosol. Lysophospholipase L1 2 acylglycerophosphotidate n C18 0 periplasm (EC 3.1.1.5), encoded by Photobacterium_phosphoreum_MAG_01__testmultiplegenomes.RAST.CDS.77.
- 2 H+ + Glycerol 3-phosphate + Cis-octadec-11-enoyl-[acyl-carrier protein] (n-C18:1) => ACP + 1-octadec-11-enoyl-sn-glycerol 3-phosphate in the cytosol. glycerol 3 phosphate acyltransferase C18 1 (EC 2.3.1.15), encoded by Photobacterium_phosphoreum_MAG_01__testmultiplegenomes.RAST.CDS.104.
- H+ + 1-octadec-11-enoyl-sn-glycerol 3-phosphate + Cis-octadec-11-enoyl-[acyl-carrier protein] (n-C18:1) => ACP + 1,2-dioctadec-11-enoyl-sn-glycerol 3-phosphate in the cytosol. 1 octadec 7 enoyl sn glycerol 3 phosphate O acyltransferase n C18 1 (EC 2.3.1.51), encoded by Photobacterium_phosphoreum_MAG_01__testmultiplegenomes.RAST.CDS.1058.
- ATP + ACP + Hexadecenoate (n-C16:1) => 2 H+ + Diphosphate + AMP + Cis-hexadec-9-enoyl-[acyl-carrier protein] (n-C16:1) in the cytosol. acyl acyl carrier protein synthetase n C16 1 (EC 6.2.1.20), encoded by Photobacterium_phosphoreum_MAG_01__testmultiplegenomes.RAST.CDS.585.
- ATP + ACP + Octanoate (n-C8:0) => H+ + Diphosphate + AMP + Octanoyl-ACP (n-C8:0ACP) in the cytosol. RXN 5741c (EC 6.2.1.20, 6.2.1.47), encoded by Photobacterium_phosphoreum_MAG_01__testmultiplegenomes.RAST.CDS.585.
- CTP + 1,2-dioctadec-11-enoyl-sn-glycerol 3-phosphate => H+ + Diphosphate + CDP-1,2-dioctadec-11-enoylglycerol in the cytosol. CDP diacylglycerol synthetase n C18 1 (EC 2.7.7.41), encoded by Photobacterium_phosphoreum_MAG_01__testmultiplegenomes.RAST.CDS.523.
- L-Serine + CDP-1,2-dioctadec-11-enoylglycerol => 2 H+ + CMP + Phosphatidylserine (dioctadec-11-enoyl, n-C18:1) in the cytosol. Phosphatidylserine syntase n C18 1 (EC 2.7.8.8), encoded by Photobacterium_phosphoreum_MAG_01__testmultiplegenomes.RAST.CDS.471.
- 2 H+ + Phosphatidylserine (dioctadec-11-enoyl, n-C18:1) => CO2 + Phosphatidylethanolamine (dioctadec-11-enoyl, n-C18:1) in the cytosol. Phosphatidylserine decarboxylase n C18 1 (EC 4.1.1.65), encoded by Photobacterium_phosphoreum_MAG_01__testmultiplegenomes.RAST.CDS.386.
- Glycerol 3-phosphate + Menaquinone 8 => Dihydroxyacetone phosphate + Menaquinol 8 in the cytosol. glycerol 3 phosphate dehydrogenase menaquinone 8 (EC 1.1.99.5), encoded by Photobacterium_phosphoreum_MAG_01__testmultiplegenomes.RAST.CDS.100.
- Fumarate + Menaquinol 8 <=> Succinate + Menaquinone 8 in the cytosol. fumarate reductase (EC 1.3.99.1), encoded by Photobacterium_phosphoreum_MAG_01__testmultiplegenomes.RAST.CDS.391 and Photobacterium_phosphoreum_MAG_01__testmultiplegenomes.RAST.CDS.392.
- H+ + Nicotinamide adenine dinucleotide - reduced + Menaquinone 8 => Nicotinamide adenine dinucleotide + Menaquinol 8 in the cytosol. NADH dehydrogenase menaquinone 8 0 protons (EC 1.6.5.3), encoded by Photobacterium_phosphoreum_MAG_01__testmultiplegenomes.RAST.CDS.843.
- H+ + Succinate + L-Cystathionine <=> L-Cysteine + O-Succinyl-L-homoserine in the cytosol. R02508 (EC 2.5.1.48), encoded by Photobacterium_phosphoreum_MAG_01__testmultiplegenomes.RAST.CDS.194.
- H2O + glycys <=> Glycine + L-Cysteine in the cytosol. Gly Cys aminopeptidase (EC 3.4.11.2), encoded by Photobacterium_phosphoreum_MAG_01__testmultiplegenomes.RAST.CDS.517 or Photobacterium_phosphoreum_MAG_01__testmultiplegenomes.RAST.CDS.756 or (Photobacterium_phosphoreum_MAG_01__testmultiplegenomes.RAST.CDS.39 or Photobacterium_phosphoreum_MAG_01__testmultiplegenomes.RAST.CDS.40).
- H2O + L glycinylglutamate <=> L-Glutamate + Glycine in the cytosol. methionyl aminopeptidase, encoded by Photobacterium_phosphoreum_MAG_01__testmultiplegenomes.RAST.CDS.517 or Photobacterium_phosphoreum_MAG_01__testmultiplegenomes.RAST.CDS.756 or (Photobacterium_phosphoreum_MAG_01__testmultiplegenomes.RAST.CDS.40 or Photobacterium_phosphoreum_MAG_01__testmultiplegenomes.RAST.CDS.39).
- ATP + L-Glutamate + 10-Formyltetrahydrofolate => H+ + ADP + Phosphate + 10-Formyltetrahydrofolyl L-glutamate in the cytosol. 10 Formyltetrahydrofolate L glutamate ligase ADP forming (EC 6.3.2.12, 6.3.2.17), encoded by Photobacterium_phosphoreum_MAG_01__testmultiplegenomes.RAST.CDS.614 and Photobacterium_phosphoreum_MAG_01__testmultiplegenomes.RAST.CDS.614.
- H+ + L-Glutamate + L-3-Cyanoalanine => H2O + CO2 + Gamma-Glutamyl-3-aminopropiononitrile in the cytosol. gamma glutamyltranspeptidase family protein (EC 2.3.2.2), encoded by Photobacterium_phosphoreum_MAG_01__testmultiplegenomes.RAST.CDS.974.
- H2O + alaglu <=> L-Glutamate + L-Alanine in the cytosol. methionyl aminopeptidase, encoded by Photobacterium_phosphoreum_MAG_01__testmultiplegenomes.RAST.CDS.517 or Photobacterium_phosphoreum_MAG_01__testmultiplegenomes.RAST.CDS.756 or (Photobacterium_phosphoreum_MAG_01__testmultiplegenomes.RAST.CDS.40 or Photobacterium_phosphoreum_MAG_01__testmultiplegenomes.RAST.CDS.39).
- H2O + alaasp <=> L-Alanine + L-Aspartate in the cytosol. RXN0 6975c (EC 3.4.13.18), encoded by Photobacterium_phosphoreum_MAG_01__testmultiplegenomes.RAST.CDS.517 or Photobacterium_phosphoreum_MAG_01__testmultiplegenomes.RAST.CDS.756 or (Photobacterium_phosphoreum_MAG_01__testmultiplegenomes.RAST.CDS.40 or Photobacterium_phosphoreum_MAG_01__testmultiplegenomes.RAST.CDS.39).
- H2O + H+ + metala <=> L-Methionine + L-Alanine in the cytosol. methionyl aminopeptidase, encoded by Photobacterium_phosphoreum_MAG_01__testmultiplegenomes.RAST.CDS.517 or Photobacterium_phosphoreum_MAG_01__testmultiplegenomes.RAST.CDS.756 or (Photobacterium_phosphoreum_MAG_01__testmultiplegenomes.RAST.CDS.39 or Photobacterium_phosphoreum_MAG_01__testmultiplegenomes.RAST.CDS.40).